Polypeptide chain elongation in Rhodohalobacter barkolensis

Class: Protein biosynthesis. Proteins placed by automatic annotation (unreviewed entries).

Other members. Genes: efp (CWD77_04865, A0A2N0VKT2)
